A KEGG organism pathway
Organism: Ochotona curzoniae (black-lipped pika) (Eukaryotes > Animals > Mammals > Lagomorpha)
Genes are placed on KEGG's reference pathway by orthology. The organism may not use every step.

Interactions and regulation (reference wiring, genes placed by orthology)
LYN phosphorylates CD79B, BTK, SYK and CD19.
LYN activates DAPP1 by phosphorylation.
SYK phosphorylates BLNK and PLCG2.
SYK activates PIK3AP1 by phosphorylation.
BLNK binds BTK and GRB2.
BTK phosphorylates PLCG2.
PLCG2 binds BLNK.
PLCG2 is linked to RASGRP3 and PRKCB via Diacylglycerol.
PLCG2 activates D-myo-Inositol 1,4,5-trisphosphate.
PRKCB activates CARD11 by phosphorylation.
RASGRP3 activates HRAS/KRAS/NRAS.
HRAS/KRAS/NRAS acts indirectly on FOS/JUN.
HRAS/KRAS/NRAS activates RAF1.
RAF1 activates MAP2K1/MAP2K2 by phosphorylation.
MAP2K1/MAP2K2 activates MAPK3/MAPK1 by phosphorylation.
MAPK3/MAPK1 activates FOS/JUN by phosphorylation.
GRB2 binds SOS2/SOS1.
SOS2/SOS1 activates RASGRP3.
PIK3AP1 binds PIK3CD group (PIK3CD, PIK3CA, PIK3CB, PIK3R1, PIK3R2, 121154758 [PIK3R1_2_3]).
PIK3CD group is linked to AKT3/AKT1/AKT2 via Phosphatidylinositol-3,4,5-trisphosphate.
AKT3/AKT1/AKT2 inhibits GSK3B by phosphorylation.
AKT3/AKT1/AKT2 phosphorylates the complex of IKBKB + IKBKG + CHUK.
DAPP1 activates RAC1/RAC2/RAC3.
CD19 activates PIK3CD group and VAV2/VAV1/VAV3.
PTPN6 binds 121154953 [LILR], CD22 and 121144943 [CD72] group (121144943 [CD72], 121144945 [CD72], 121144947 [CD72], 121145131 [CD72], 121145132 [CD72], 121145133 [CD72], 121145134 [CD72], 121145135 [CD72], 121145136 [CD72]).
PTPN6 inhibits BTK and SYK by dephosphorylation.
BLK activates PLCG2 by phosphorylation.
VAV2/VAV1/VAV3 binds BLNK.
VAV2/VAV1/VAV3 activates RAC1/RAC2/RAC3.
Calcium cation activates PPP3CA group (PPP3CA, PPP3CC, PPP3CB, PPP3R2, PPP3R1).
PPP3CA group dephosphorylates NFATC2/NFATC1/NFATC3.
INPP5D/INPPL1 binds FCGR2B.
INPP5D/INPPL1 inhibits Phosphatidylinositol-3,4,5-trisphosphate by dephosphorylation.
The complex of MALT1 + BCL10 + CARD11 activates IKBKG by ubiquitination.
IKBKB phosphorylates NFKBIB/NFKBIA.
NFKBIB/NFKBIA dissociates from NFKB1/RELA.

Genes
PIK3CD (121161475): phosphatidylinositol 4,5-bisphosphate 3-kinase catalytic subunit delta isoform isoform X1 [K00922; EC 2.7.1.153]
PIK3CA (121171187): phosphatidylinositol 4,5-bisphosphate 3-kinase catalytic subunit alpha isoform isoform X1 [K00922; EC 2.7.1.153]
PIK3CB (121172364): phosphatidylinositol 4,5-bisphosphate 3-kinase catalytic subunit beta isoform [K00922; EC 2.7.1.153]
NFKB1 (121146973): nuclear factor NF-kappa-B p105 subunit [K02580]
NFKBIB (121153868): NF-kappa-B inhibitor beta [K02581]
121154758: phosphatidylinositol 3-kinase regulatory subunit gamma isoform X1 [K02649]
PIK3R1 (121155633): phosphatidylinositol 3-kinase regulatory subunit alpha isoform X1 [K02649]
PIK3R2 (121163290): phosphatidylinositol 3-kinase regulatory subunit beta [K02649]
HRAS (121150013): GTPase HRas isoform X1 [K02833]
GSK3B (121171149): glycogen synthase kinase 3 beta [K03083; EC 2.7.11.26]
INPP5D (121151106): (RefSeq) phosphatidylinositol 3,4,5-trisphosphate 5-phosphatase 1 isoform X1 [K03084; EC 3.1.3.86]
SOS2 (121149186): son of sevenless homolog 2 isoform X1 [K03099]
SOS1 (121164831): son of sevenless homolog 1 isoform X1 [K03099]
PPP3CA (121147031): serine/threonine-protein phosphatase 2B catalytic subunit [K04348; EC 3.1.3.16]
PPP3CC (121150397): serine/threonine-protein phosphatase 2B catalytic subunit [K04348; EC 3.1.3.16]
PPP3CB (121153410): serine/threonine-protein phosphatase 2B catalytic subunit [K04348; EC 3.1.3.16]
GRB2 (121162574): growth factor receptor-bound protein 2 [K04364]
RAF1 (121166118): RAF proto-oncogene serine/threonine-protein kinase isoform X1 [K04366; EC 2.7.11.1]
MAP2K1 (121149359): mitogen-activated protein kinase kinase 1 [K04368; EC 2.7.12.2]
MAP2K2 (121163235): mitogen-activated protein kinase kinase 2 [K04369; EC 2.7.12.2]
MAPK3 (121151568): (RefSeq) mitogen-activated protein kinase 3 [K04371; EC 2.7.11.24]
MAPK1 (121171962): (RefSeq) mitogen-activated protein kinase 1 isoform X1 [K04371; EC 2.7.11.24]
FOS (121152957): (RefSeq) proto-oncogene c-Fos isoform X1 [K04379]
RAC1 (121162778): (RefSeq) ras-related C3 botulinum toxin substrate 1 isoform X1 [K04392]
NFATC1 (121159741): nuclear factor of activated T-cells, cytoplasmic 1 [K04446]
JUN (121155248): transcription factor AP-1 [K04448]
AKT3 (121148020): RAC-gamma serine/threonine-protein kinase [K04456; EC 2.7.11.1]
AKT1 (121152823): RAC-alpha serine/threonine-protein kinase isoform X1 [K04456; EC 2.7.11.1]
AKT2 (121153647): RAC-beta serine/threonine-protein kinase isoform X1 [K04456; EC 2.7.11.1]
CHUK (121164243): inhibitor of nuclear factor kappa-B kinase subunit alpha [K04467; EC 2.7.11.10]
NFKBIA (121148989): (RefSeq) NF-kappa-B inhibitor alpha [K04734]
RELA (121150118): transcription factor p65 [K04735]
PTPN6 (121155465): tyrosine-protein phosphatase non-receptor type 6 isoform X1 [K05697; EC 3.1.3.48]
VAV2 (121144814): guanine nucleotide exchange factor VAV [K05730]
VAV1 (121163283): guanine nucleotide exchange factor VAV [K05730]
VAV3 (121168504): guanine nucleotide exchange factor VAV [K05730]
LYN (121151267): (RefSeq) tyrosine-protein kinase Lyn isoform X1 [K05854; EC 2.7.10.2]
SYK (121172419): spleen tyrosine kinase [K05855; EC 2.7.10.2]
PLCG2 (121157882): (RefSeq) 1-phosphatidylinositol 4,5-bisphosphate phosphodiesterase gamma-2 isoform X1 [K05859; EC 3.1.4.11]
PPP3R2 (121144908): serine/threonine-protein phosphatase 2B regulatory subunit [K06268]
PPP3R1 (121164911): serine/threonine-protein phosphatase 2B regulatory subunit [K06268]
CD19 (121151584): (RefSeq) B-lymphocyte antigen CD19 isoform X1 [K06465]
CD22 (121153715): (RefSeq) B-cell receptor CD22 isoform X1 [K06467]
121144943: B-cell differentiation antigen CD72-like [K06504]
121144945: B-cell differentiation antigen CD72-like [K06504]
121144947: B-cell differentiation antigen CD72-like [K06504]
121145131: B-cell differentiation antigen CD72-like [K06504]
121145132: B-cell differentiation antigen CD72-like [K06504]
121145133: B-cell differentiation antigen CD72-like isoform X1 [K06504]
121145134: B-cell differentiation antigen CD72-like isoform X1 [K06504]
121145135: B-cell differentiation antigen CD72-like [K06504]
121145136: B-cell differentiation antigen CD72-like [K06504]
CD79B (121162478): (RefSeq) B-cell antigen receptor complex-associated protein beta chain isoform X1 [K06507]
CD81 (121150235): (RefSeq) CD81 antigen [K06508]
121154953: leukocyte immunoglobulin-like receptor subfamily A member 6 [K06512]
IKBKB (121165528): inhibitor of nuclear factor kappa-B kinase subunit beta [K07209; EC 2.7.11.10]
IKBKG (121152523): inhibitor of nuclear factor kappa-B kinase subunit gamma [K07210]
CARD11 (121162803): caspase recruitment domain-containing protein 11 [K07367]
BCL10 (121161077): B-cell CLL/lymphoma 10 [K07368]
MALT1 (121159700): mucosa-associated lymphoid tissue lymphoma translocation protein 1 [K07369; EC 3.4.22.-]
BTK (121169017): Bruton agammaglobulinemia tyrosine kinase [K07370; EC 2.7.10.2]
BLNK (121164288): B-cell linker protein [K07371]
KRAS (121161136): (RefSeq) GTPase KRas isoform X1 [K07827]
NRAS (121168598): (RefSeq) GTPase NRas [K07828]
RAC2 (121160070): Ras-related C3 botulinum toxin substrate 2 [K07860]
RAC3 (121162607): Ras-related C3 botulinum toxin substrate 3 [K07861]
BLK (121146571): B lymphoid tyrosine kinase [K08890; EC 2.7.10.2]
DAPP1 (121147469): dual adapter for phosphotyrosine and 3-phosphotyrosine and 3-phosphoinositide [K12229]
PIK3AP1 (121164285): phosphoinositide 3-kinase adapter protein 1 [K12230]
RASGRP3 (121164799): RAS guanyl-releasing protein 3 [K12362]
FCGR2B (121171500): (RefSeq) low affinity immunoglobulin gamma Fc region receptor II-b isoform X1 [K12560]
INPPL1 (121145343): (RefSeq) phosphatidylinositol 3,4,5-trisphosphate 5-phosphatase 2 isoform X1 [K15909; EC 3.1.3.86]
NFATC2 (121157257): nuclear factor of activated T-cells, cytoplasmic 2 [K17332]
NFATC3 (121157977): nuclear factor of activated T-cells, cytoplasmic 3 [K17333]
PRKCB (121151603): classical protein kinase C beta type [K19662; EC 2.7.11.13]

Name of this pathway: B cell receptor signaling pathway - Ochotona curzoniae (black-lipped pika)
KEGG pathway ocz04662
Class: Organismal Systems > Immune system
